L-valine biosynthesis in Corynebacterium provencense

Class: Amino-acid biosynthesis. Proteins placed by automatic annotation (unreviewed entries).

Sub-pathway: L-valine from pyruvate
Step 1 of 4: acetolactate synthase (EC 2.2.1.6). Genes: ilvH (Csp1_10770, A0A2Z3YN68), aruI (Csp1_22010, A0A2Z3YQ13), ilvB1 (Csp1_10760, A0A2Z3YQH9)
  2 pyruvate + H(+) = (2S)-2-acetolactate + CO2 [RHEA:25249]
Step 2 of 4: ketol-acid reductoisomerase (NADP(+)) (EC 1.1.1.86); ketol-acid reductoisomerase [NAD(P)(+)] (EC 1.1.1.383). Genes: ilvC (Csp1_10780, A0A2Z3YWS9)
  (2R)-2,3-dihydroxy-3-methylbutanoate + NADP(+) = (2S)-2-acetolactate + NADPH + H(+) [RHEA:22068]
  (2R,3R)-2,3-dihydroxy-3-methylpentanoate + NADP(+) = (S)-2-ethyl-2-hydroxy-3-oxobutanoate + NADPH + H(+) [RHEA:13493]
Step 3 of 4: dihydroxy-acid dehydratase (EC 4.2.1.9). Genes: ilvD (Csp1_10730, A0A2Z3YNH1)
  (2R)-2,3-dihydroxy-3-methylbutanoate = 3-methyl-2-oxobutanoate + H2O [RHEA:24809]
  (2R,3R)-2,3-dihydroxy-3-methylpentanoate = (S)-3-methyl-2-oxopentanoate + H2O [RHEA:27694]
Step 4 of 4: branched-chain-amino-acid transaminase (EC 2.6.1.42). Genes: ilvE (Csp1_16880, A0A2Z3YTC1)
  L-leucine + 2-oxoglutarate = 4-methyl-2-oxopentanoate + L-glutamate [RHEA:18321]
  L-valine + 2-oxoglutarate = 3-methyl-2-oxobutanoate + L-glutamate [RHEA:24813]
  L-isoleucine + 2-oxoglutarate = (S)-3-methyl-2-oxopentanoate + L-glutamate [RHEA:24801]
